Organism: Chromobacterium alticapitis. Proteins placed by automatic annotation (unreviewed entries).

Member: purine-nucleoside phosphorylase (EC 2.4.2.1). Genes: C2I19_07280 (A0A2S5DHX6)
  a purine D-ribonucleoside + phosphate = a purine nucleobase + alpha-D-ribose 1-phosphate [RHEA:19805]

Pathway: purine nucleoside salvage (purine metabolism) in Chromobacterium alticapitis.
